A KEGG organism pathway
Organism: Bordetella bronchiseptica S798 (Prokaryotes > Bacteria > Betaproteobacteria > Bordetella)
The steps and any description are KEGG's general ones. This genome's genes are matched to them by orthology.

Reactions:
  Anthranilate => Catechol. Anthranilate + Oxygen + NADH + H+ <=> Catechol + Ammonia + CO2 + NAD+ (R00823, EC 1.14.12.1). Catalysed by anthranilate 1,2-dioxygenase large subunit: BBS798_0272, BBS798_1550; anthranilate 1,2-dioxygenase small subunit: BBS798_0271, BBS798_1549.
  Anthranilate => Catechol. Anthranilate + Oxygen + NADPH + H+ <=> Catechol + Ammonia + CO2 + NADP+ (R00825, EC 1.14.12.1). Catalysed by anthranilate 1,2-dioxygenase large subunit: BBS798_0272, BBS798_1550; anthranilate 1,2-dioxygenase small subunit: BBS798_0271, BBS798_1549.
  2,3-Dihydroxybenzoate => Catechol. 2,3-Dihydroxybenzoate <=> Catechol + CO2 (R00821, EC 4.1.1.46). Catalysed by 2,3-dihydroxybenzoate decarboxylase: BBS798_0266.
  Anthranilate => Anthraniloyl-CoA. ATP + Anthranilate + CoA <=> AMP + Diphosphate + Anthraniloyl-CoA (R00982, EC 6.2.1.32). Catalysed by 2-aminobenzoate-CoA ligase: BBS798_4190.
  Anthraniloyl-CoA => 2-Amino-5-oxocyclohex-1-enecarbonyl-CoA. Anthraniloyl-CoA + Oxygen + 2 NADH + 2 H+ <=> 2-Amino-5-oxocyclohex-1-enecarbonyl-CoA + H2O + 2 NAD+ (R03998, EC 1.14.13.40). Catalysed by anthraniloyl-CoA monooxygenase: BBS798_4194.
  Anthraniloyl-CoA => 2-Amino-5-oxocyclohex-1-enecarbonyl-CoA. Anthraniloyl-CoA + Oxygen + 2 NADPH + 2 H+ <=> 2-Amino-5-oxocyclohex-1-enecarbonyl-CoA + H2O + 2 NADP+ (R03999, EC 1.14.13.40). Catalysed by anthraniloyl-CoA monooxygenase: BBS798_4194.
  Benzoyl phosphate => Benzoate. Benzoyl phosphate + H2O <=> Benzoate + Orthophosphate (R01421, EC 3.6.1.7). Catalysed by acylphosphatase: BBS798_4759.
  Vanillate => 3,4-Dihydroxybenzoate. Vanillate + Oxygen + NADH + H+ <=> 3,4-Dihydroxybenzoate + NAD+ + H2O + Formaldehyde (R05274, EC 1.14.13.82). Catalysed by vanillate monooxygenase ferredoxin subunit: vanB (BBS798_4549).
  (S)-4-Hydroxymandelate => 4-Hydroxyphenylglyoxylate. (S)-4-Hydroxymandelate + Acceptor <=> 4-Hydroxyphenylglyoxylate + Reduced acceptor (R04160, EC 1.1.99.31). Catalysed by (S)-mandelate dehydrogenase: lldD (BBS798_1077).
  (S)-Mandelate => alpha-Oxo-benzeneacetic acid. (S)-Mandelate + FMN <=> alpha-Oxo-benzeneacetic acid + Reduced FMN (R07664, EC 1.1.99.31). Catalysed by (S)-mandelate dehydrogenase: lldD.
  Phenol => 4-Hydroxybenzoate. 4-Hydroxybenzoate <=> Phenol + CO2 (R01238, EC 4.1.1.61). Catalysed by flavin prenyltransferase: BBS798_0383.
  Nitrobenzene => Catechol. Nitrobenzene + Oxygen + NADH + H+ <=> Catechol + Nitrite + NAD+ (R07706, EC 1.14.12.23). Catalysed by naphthalene 1,2-dioxygenase ferredoxin component: ndoA (BBS798_1545).
  Crotonoyl-CoA => (S)-3-Hydroxybutanoyl-CoA. (S)-3-Hydroxybutanoyl-CoA <=> Crotonoyl-CoA + H2O (R03026, EC 4.2.1.17). Catalysed by enoyl-CoA hydratase: BBS798_4390.
  Benzonitrile => Benzoate. Benzonitrile + 2 H2O <=> Benzoate + Ammonia (R05591, EC 3.5.5.1). Catalysed by nitrilase: BBS798_1084.
  Benzamide => Benzoate. Benzamide + H2O <=> Benzoate + Ammonia (R05590, EC 3.5.1.4). Catalysed by amidase: BBS798_0612, BBS798_2324, BBS798_3214, BBS798_3904, BBS798_4762.
  2-Pyrone-4,6-dicarboxylate => (1E)-4-Oxobut-1-ene-1,2,4-tricarboxylate. 2-Pyrone-4,6-dicarboxylate + H2O <=> (1E)-4-Oxobut-1-ene-1,2,4-tricarboxylate (R04277, EC 3.1.1.57). Catalysed by 2-pyrone-4,6-dicarboxylate lactonase: BBS798_2187.

Name of this pathway: Aminobenzoate degradation - Bordetella bronchiseptica S798
KEGG pathway bbx00627
Class: Metabolism > Xenobiotics biodegradation and metabolism
